D-gluconate degradation in Mucor lusitanicus CBS 277.49

Class: Carbohydrate acid metabolism. Proteins placed by automatic annotation (unreviewed entries).

Member: gluconokinase (EC 2.7.1.12). Genes: MUCCIDRAFT_155465 (A0A168P2L2)
  D-gluconate + ATP = 6-phospho-D-gluconate + ADP + H(+) [RHEA:19433]
